Organism: Ananas comosus
Source: MapMan bin assignment (PLAZA 5.0)

N-terminal myristoylation (1):
LOC109722265

Cys-linked prenylation (3):
LOC109722578, LOC109710992, Aco019367

Cys-linked S-acylation (3):
LOC109718517, Aco008172, LOC109720241

Glycophosphatidylinositol (GPI) anchor addition (23):
Aco000125 Aco000430 Aco002075 Aco002402 Aco006284 Aco010097 Aco010303 Aco011113 Aco011867 Aco012294 Aco012903 Aco015272 Aco015822 Aco022637 Aco023914 Aco024206 Aco028339 Aco030338 Aco030931 LOC109707369 LOC109713879 LOC109720501 LOC109724745

MapMan bin: Protein modification > lipidation
Identifier: 18.3
Parent bin: Protein modification
Child terms with annotated genes: Protein modification > lipidation > N-terminal myristoylation (1); Protein modification > lipidation > Cys-linked prenylation (3); Protein modification > lipidation > Cys-linked S-acylation (3); Protein modification > lipidation > glycophosphatidylinositol (GPI) anchor addition (23)
